XMP biosynthesis via de novo pathway in Kinneretia aquatilis

Class: Purine metabolism. Proteins placed by automatic annotation (unreviewed entries).

Sub-pathway: XMP from IMP
Step 1 of 1: IMP dehydrogenase (EC 1.1.1.205). Genes: guaB (C1O66_06890, A0A2N8KV52)
  IMP + NAD(+) + H2O = XMP + NADH + H(+) [RHEA:11708]
